Iron uptake and transport in root vascular system

Organism: Pinus taeda
Source: Plant Reactome R-PTA-9025727; GO: iron ion transport (GO:0006826)

Inferred computationally, by protein orthology, from the curated rice pathway; names of forms and residue numbers follow that pathway's proteins.

Parent pathway: Response to iron deficiency

Steps (the source gives no order):

Step 1: DMA efflux mediated by TOM1
Reaction: 2'-deoxymugineic acid [cytosol] => 2'-deoxymugineic acid [extracellular region]
Enzyme or catalyst: PITA_000087204-RA [plasma membrane], transmembrane transporter activity

Step 2: Fe(II) influx through IRT1 membrane transporter
Reaction: Fe2+ [extracellular region] => Fe2+ [cytosol]

Step 3: Fe(II) influx through IRT2 membrane transporter
Reaction: Fe2+ [extracellular region] => Fe2+ [cytosol]
Enzyme or catalyst: PITA_000038485-RA [plasma membrane], zinc ion transmembrane transporter activity

Step 4: Fe(II) influx through NRAMP1 membrane transporter
Reaction: Fe2+ [extracellular region] => Fe2+ [cytosol]
Enzyme or catalyst: Homologues of NRAMP1 [plasma membrane], iron ion transmembrane transporter activity
Where:
  Homologues of NRAMP1 = any of PITA_000006851-RA, PITA_000026495-RA, PITA_000055464-RA, PITA_000060209-RA, PITA_000079217-RA, PITA_000008720-RA, PITA_000075058-RA, PITA_000051423-RA, PITA_000008725-RA, PITA_000008724-RA, PITA_000089861-RA, PITA_000058033-RA, PITA_000006858-RA, PITA_000012248-RA, PITA_000053262-RA

Step 5: Export of Fe(II) from xylem cell to extracellular space
Reaction: Fe2+ [cytosol] => Fe2+ [extracellular region]

Step 6: Import of Fe(II) from extracellular space to phloem cell
Reaction: Fe2+ [extracellular region] => Fe2+ [cytosol]
Enzyme or catalyst: Homologues of IRT1 [plasma membrane], zinc ion transmembrane transporter activity
Where:
  Homologues of IRT1 = any of PITA_000053684-RA, PITA_000058765-RA, PITA_000043051-RA, PITA_000064812-RA, PITA_000089891-RA, PITA_000047436-RA, PITA_000043050-RA, PITA_000075625-RA, PITA_000094251-RA

Step 7: DMA efflux mediated by TOM2
Reaction: 2'-deoxymugineic acid [cytosol] => 2'-deoxymugineic acid [extracellular region]
Enzyme or catalyst: PITA_000087204-RA [plasma membrane], transmembrane transporter activity

Participating genes (26): PITA_000006851-RA, PITA_000006858-RA, PITA_000008720-RA, PITA_000008724-RA, PITA_000008725-RA, PITA_000012248-RA, PITA_000026495-RA, PITA_000038485-RA, PITA_000043050-RA, PITA_000043051-RA, PITA_000047436-RA, PITA_000051423-RA, PITA_000053262-RA, PITA_000053684-RA, PITA_000055464-RA, PITA_000058033-RA, PITA_000058765-RA, PITA_000060209-RA, PITA_000064812-RA, PITA_000075058-RA, PITA_000075625-RA, PITA_000079217-RA, PITA_000087204-RA, PITA_000089861-RA, PITA_000089891-RA, PITA_000094251-RA